Fatty acid biosynthesis - Neobacillus novalis
KEGG pathway nnv00061
Organism: Neobacillus novalis (Prokaryotes > Bacteria > Bacilli > Neobacillus)
The steps and any description are KEGG's general ones. This genome's genes are matched to them by orthology.
Class: Metabolism > Lipid metabolism

## Fatty acid biosynthesis, elongation (module M00083, complete in this genome)
Step 1: Acetyl-[acyl-carrier protein] + Malonyl-[acyl-carrier protein] => Acetoacetyl-[acp]. Acetyl-[acyl-carrier protein] + Malonyl-[acyl-carrier protein] <=> Acetoacetyl-[acp] + CO2 + Acyl-carrier protein (R04355, EC 2.3.1.179). Catalysed by 3-oxoacyl-[acyl-carrier-protein] synthase II: fabF (QNH39_07945).
Step 2: Acetoacetyl-[acp] <=> (3R)-3-Hydroxybutanoyl-[acyl-carrier protein]. (3R)-3-Hydroxybutanoyl-[acyl-carrier protein] + NADP+ <=> Acetoacetyl-[acp] + NADPH + H+ (R04533, EC 1.1.1.100). Catalysed by 3-oxoacyl-[acyl-carrier protein] reductase: fabG (QNH39_09495), QNH39_09860, fabG (QNH39_11280), QNH39_11960, QNH39_14150, fabG (QNH39_14610), QNH39_16690, fabG (QNH39_21275), QNH39_24765.
Step 3: (3R)-3-Hydroxybutanoyl-[acyl-carrier protein] <=> But-2-enoyl-[acyl-carrier protein]. (3R)-3-Hydroxybutanoyl-[acyl-carrier protein] <=> But-2-enoyl-[acyl-carrier protein] + H2O (R04428, EC 4.2.1.59). Catalysed by 3-hydroxyacyl-[acyl-carrier-protein] dehydratase: fabZ (QNH39_26705).
Step 4: But-2-enoyl-[acyl-carrier protein] <=> Butyryl-[acp]. Butyryl-[acp] + NAD+ <=> But-2-enoyl-[acyl-carrier protein] + NADH + H+ (R04429, EC 1.3.1.9). Catalysed by enoyl-[acyl-carrier protein] reductase I: fabI (QNH39_08100). Alternatively: Butyryl-[acp] + NADP+ <=> But-2-enoyl-[acyl-carrier protein] + NADPH + H+ (R04430, EC 1.3.1.10, 1.3.1.104). Catalysed by enoyl-[acyl-carrier protein] reductase I: fabI; enoyl-[acyl-carrier protein] reductase III: fabL (QNH39_06795).
Step 5: Butyryl-[acp] + Malonyl-[acyl-carrier protein] => 3-Oxohexanoyl-[acp]. Butyryl-[acp] + Malonyl-[acyl-carrier protein] <=> 3-Oxohexanoyl-[acp] + CO2 + Acyl-carrier protein (R04952, EC 2.3.1.179). Catalysed by 3-oxoacyl-[acyl-carrier-protein] synthase II: fabF.
Step 6: 3-Oxohexanoyl-[acp] <=> (3R)-3-Hydroxyhexanoyl-[acyl-carrier protein]. (3R)-3-Hydroxyhexanoyl-[acyl-carrier protein] + NADP+ <=> 3-Oxohexanoyl-[acp] + NADPH + H+ (R04953, EC 1.1.1.100). Catalysed by 3-oxoacyl-[acyl-carrier protein] reductase: fabG, QNH39_09860, QNH39_11960, QNH39_14150, QNH39_16690, QNH39_24765.
Step 7: (3R)-3-Hydroxyhexanoyl-[acyl-carrier protein] <=> trans-Hex-2-enoyl-[acp]. (3R)-3-Hydroxyhexanoyl-[acyl-carrier protein] <=> trans-Hex-2-enoyl-[acp] + H2O (R04954, EC 4.2.1.59). Catalysed by 3-hydroxyacyl-[acyl-carrier-protein] dehydratase: fabZ.
Step 8: trans-Hex-2-enoyl-[acp] <=> Hexanoyl-[acp]. Hexanoyl-[acp] + NAD+ <=> trans-Hex-2-enoyl-[acp] + NADH + H+ (R04955, EC 1.3.1.9). Catalysed by enoyl-[acyl-carrier protein] reductase I: fabI. Alternatively: Hexanoyl-[acp] + NADP+ <=> trans-Hex-2-enoyl-[acp] + NADPH + H+ (R04956, EC 1.3.1.10, 1.3.1.104). Catalysed by enoyl-[acyl-carrier protein] reductase I: fabI; enoyl-[acyl-carrier protein] reductase III: fabL.
Step 9: Hexanoyl-[acp] + Malonyl-[acyl-carrier protein] => 3-Oxooctanoyl-[acp]. Hexanoyl-[acp] + Malonyl-[acyl-carrier protein] <=> 3-Oxooctanoyl-[acp] + CO2 + Acyl-carrier protein (R04957, EC 2.3.1.179). Catalysed by 3-oxoacyl-[acyl-carrier-protein] synthase II: fabF.
Step 10: 3-Oxooctanoyl-[acp] <=> (3R)-3-Hydroxyoctanoyl-[acyl-carrier protein]. (3R)-3-Hydroxyoctanoyl-[acyl-carrier protein] + NADP+ <=> 3-Oxooctanoyl-[acp] + NADPH + H+ (R04536, EC 1.1.1.100). Catalysed by 3-oxoacyl-[acyl-carrier protein] reductase: fabG, QNH39_09860, QNH39_11960, QNH39_14150, QNH39_16690, QNH39_24765.
Step 11: (3R)-3-Hydroxyoctanoyl-[acyl-carrier protein] <=> trans-Oct-2-enoyl-[acp]. (3R)-3-Hydroxyoctanoyl-[acyl-carrier protein] <=> trans-Oct-2-enoyl-[acp] + H2O (R04537, EC 4.2.1.59). Catalysed by 3-hydroxyacyl-[acyl-carrier-protein] dehydratase: fabZ.
Step 12: trans-Oct-2-enoyl-[acp] <=> Octanoyl-[acp]. Octanoyl-[acp] + NAD+ <=> trans-Oct-2-enoyl-[acp] + NADH + H+ (R04958, EC 1.3.1.9). Catalysed by enoyl-[acyl-carrier protein] reductase I: fabI. Alternatively: Octanoyl-[acp] + NADP+ <=> trans-Oct-2-enoyl-[acp] + NADPH + H+ (R04959, EC 1.3.1.10, 1.3.1.104). Catalysed by enoyl-[acyl-carrier protein] reductase I: fabI; enoyl-[acyl-carrier protein] reductase III: fabL.
Step 13: Octanoyl-[acp] + Malonyl-[acyl-carrier protein] => 3-Oxodecanoyl-[acp]. Octanoyl-[acp] + Malonyl-[acyl-carrier protein] <=> 3-Oxodecanoyl-[acp] + CO2 + Acyl-carrier protein (R04960, EC 2.3.1.179). Catalysed by 3-oxoacyl-[acyl-carrier-protein] synthase II: fabF.
Step 14: 3-Oxodecanoyl-[acp] <=> (3R)-3-Hydroxydecanoyl-[acyl-carrier protein]. (3R)-3-Hydroxydecanoyl-[acyl-carrier protein] + NADP+ <=> 3-Oxodecanoyl-[acp] + NADPH (R04534, EC 1.1.1.100). Catalysed by 3-oxoacyl-[acyl-carrier protein] reductase: fabG, QNH39_09860, QNH39_11960, QNH39_14150, QNH39_16690, QNH39_24765.
Step 15: (3R)-3-Hydroxydecanoyl-[acyl-carrier protein] <=> trans-Dec-2-enoyl-[acp]. (3R)-3-Hydroxydecanoyl-[acyl-carrier protein] <=> trans-Dec-2-enoyl-[acp] + H2O (R04535, EC 4.2.1.59). Catalysed by 3-hydroxyacyl-[acyl-carrier-protein] dehydratase: fabZ.
Step 16: trans-Dec-2-enoyl-[acp] <=> Decanoyl-[acp]. Decanoyl-[acp] + NAD+ <=> trans-Dec-2-enoyl-[acp] + NADH + H+ (R04961, EC 1.3.1.9). Catalysed by enoyl-[acyl-carrier protein] reductase I: fabI. Alternatively: Decanoyl-[acp] + NADP+ <=> trans-Dec-2-enoyl-[acp] + NADPH + H+ (R04962, EC 1.3.1.10, 1.3.1.104). Catalysed by enoyl-[acyl-carrier protein] reductase I: fabI; enoyl-[acyl-carrier protein] reductase III: fabL.
Step 17: Decanoyl-[acp] + Malonyl-[acyl-carrier protein] => 3-Oxododecanoyl-[acp]. Decanoyl-[acp] + Malonyl-[acyl-carrier protein] <=> 3-Oxododecanoyl-[acp] + CO2 + Acyl-carrier protein (R04963, EC 2.3.1.179). Catalysed by 3-oxoacyl-[acyl-carrier-protein] synthase II: fabF.
Step 18: 3-Oxododecanoyl-[acp] <=> (3R)-3-Hydroxydodecanoyl-[acyl-carrier protein]. (3R)-3-Hydroxydodecanoyl-[acyl-carrier protein] + NADP+ <=> 3-Oxododecanoyl-[acp] + NADPH + H+ (R04964, EC 1.1.1.100). Catalysed by 3-oxoacyl-[acyl-carrier protein] reductase: fabG, QNH39_09860, QNH39_11960, QNH39_14150, QNH39_16690, QNH39_24765.
Step 19: (3R)-3-Hydroxydodecanoyl-[acyl-carrier protein] <=> trans-Dodec-2-enoyl-[acp]. (3R)-3-Hydroxydodecanoyl-[acyl-carrier protein] <=> trans-Dodec-2-enoyl-[acp] + H2O (R04965, EC 4.2.1.59). Catalysed by 3-hydroxyacyl-[acyl-carrier-protein] dehydratase: fabZ.
Step 20: trans-Dodec-2-enoyl-[acp] <=> Dodecanoyl-[acyl-carrier protein]. Dodecanoyl-[acyl-carrier protein] + NAD+ <=> trans-Dodec-2-enoyl-[acp] + NADH + H+ (R04724, EC 1.3.1.9). Catalysed by enoyl-[acyl-carrier protein] reductase I: fabI. Alternatively: Dodecanoyl-[acyl-carrier protein] + NADP+ <=> trans-Dodec-2-enoyl-[acp] + NADPH + H+ (R04725, EC 1.3.1.10, 1.3.1.104). Catalysed by enoyl-[acyl-carrier protein] reductase I: fabI; enoyl-[acyl-carrier protein] reductase III: fabL.
Step 21: Dodecanoyl-[acyl-carrier protein] + Malonyl-[acyl-carrier protein] => 3-Oxotetradecanoyl-[acp]. Dodecanoyl-[acyl-carrier protein] + Malonyl-[acyl-carrier protein] <=> 3-Oxotetradecanoyl-[acp] + CO2 + Acyl-carrier protein (R04726, EC 2.3.1.179). Catalysed by 3-oxoacyl-[acyl-carrier-protein] synthase II: fabF.
Step 22: 3-Oxotetradecanoyl-[acp] <=> (3R)-3-Hydroxytetradecanoyl-[acyl-carrier protein]. (3R)-3-Hydroxytetradecanoyl-[acyl-carrier protein] + NADP+ <=> 3-Oxotetradecanoyl-[acp] + NADPH + H+ (R04566, EC 1.1.1.100). Catalysed by 3-oxoacyl-[acyl-carrier protein] reductase: fabG, QNH39_09860, QNH39_11960, QNH39_14150, QNH39_16690, QNH39_24765.
Step 23: (3R)-3-Hydroxytetradecanoyl-[acyl-carrier protein] <=> trans-Tetradec-2-enoyl-[acp]. (3R)-3-Hydroxytetradecanoyl-[acyl-carrier protein] <=> trans-Tetradec-2-enoyl-[acp] + H2O (R04568, EC 4.2.1.59). Catalysed by 3-hydroxyacyl-[acyl-carrier-protein] dehydratase: fabZ.
Step 24: trans-Tetradec-2-enoyl-[acp] <=> Tetradecanoyl-[acp]. Tetradecanoyl-[acp] + NAD+ <=> trans-Tetradec-2-enoyl-[acp] + NADH + H+ (R04966, EC 1.3.1.9). Catalysed by enoyl-[acyl-carrier protein] reductase I: fabI. Alternatively: Tetradecanoyl-[acp] + NADP+ <=> trans-Tetradec-2-enoyl-[acp] + NADPH + H+ (R04967, EC 1.3.1.10, 1.3.1.104). Catalysed by enoyl-[acyl-carrier protein] reductase I: fabI; enoyl-[acyl-carrier protein] reductase III: fabL.
Step 25: Tetradecanoyl-[acp] + Malonyl-[acyl-carrier protein] => 3-Oxohexadecanoyl-[acp]. Tetradecanoyl-[acp] + Malonyl-[acyl-carrier protein] <=> 3-Oxohexadecanoyl-[acp] + CO2 + Acyl-carrier protein (R04968, EC 2.3.1.179). Catalysed by 3-oxoacyl-[acyl-carrier-protein] synthase II: fabF.
Step 26: 3-Oxohexadecanoyl-[acp] <=> (3R)-3-Hydroxypalmitoyl-[acyl-carrier protein]. (3R)-3-Hydroxypalmitoyl-[acyl-carrier protein] + NADP+ <=> 3-Oxohexadecanoyl-[acp] + NADPH + H+ (R04543, EC 1.1.1.100). Catalysed by 3-oxoacyl-[acyl-carrier protein] reductase: fabG, QNH39_09860, QNH39_11960, QNH39_14150, QNH39_16690, QNH39_24765.
Step 27: (3R)-3-Hydroxypalmitoyl-[acyl-carrier protein] <=> trans-Hexadec-2-enoyl-[acp]. (3R)-3-Hydroxypalmitoyl-[acyl-carrier protein] <=> trans-Hexadec-2-enoyl-[acp] + H2O (R04544, EC 4.2.1.59). Catalysed by 3-hydroxyacyl-[acyl-carrier-protein] dehydratase: fabZ.
Step 28: trans-Hexadec-2-enoyl-[acp] <=> Hexadecanoyl-[acp]. Hexadecanoyl-[acp] + NAD+ <=> trans-Hexadec-2-enoyl-[acp] + NADH + H+ (R04969, EC 1.3.1.9). Catalysed by enoyl-[acyl-carrier protein] reductase I: fabI. Alternatively: Hexadecanoyl-[acp] + NADP+ <=> trans-Hexadec-2-enoyl-[acp] + NADPH + H+ (R04970, EC 1.3.1.10, 1.3.1.104). Catalysed by enoyl-[acyl-carrier protein] reductase I: fabI; enoyl-[acyl-carrier protein] reductase III: fabL.

## Fatty acid biosynthesis, initiation (module M00082, complete in this genome)
Step 1: Acetyl-CoA <=> Malonyl-CoA. ATP + Acetyl-CoA + HCO3- <=> ADP + Orthophosphate + Malonyl-CoA (R00742, EC 6.4.1.2). Catalysed by acetyl-CoA carboxylase, biotin carboxylase subunit: accC (QNH39_18225), QNH39_09130; acetyl-CoA carboxylase carboxyl transferase subunit alpha: accA (QNH39_20300); acetyl-CoA carboxylase carboxyl transferase subunit beta: accD (QNH39_20305); acetyl-CoA carboxylase biotin carboxyl carrier protein: accB (QNH39_18230), QNH39_09135.
Step 2: Malonyl-CoA => Malonyl-[acyl-carrier protein]. Malonyl-CoA + Acyl-carrier protein <=> CoA + Malonyl-[acyl-carrier protein] (R01626, EC 2.3.1.39). Catalysed by [acyl-carrier-protein] S-malonyltransferase: fabD (QNH39_09490).
Step 3: From the substrate of step 1: Acetyl-CoA => Acetyl-[acyl-carrier protein]. Reaction R01624. No gene is listed for this step.
Step 4: Acetyl-[acyl-carrier protein] + Malonyl-[acyl-carrier protein] => Acetoacetyl-[acp]. Reaction R04355 (fabF), as in step 1 of module M00083.
  Alternative to steps 3-4: Acetyl-CoA + Malonyl-[acyl-carrier protein] => Acetoacetyl-[acp]. Acetyl-CoA + Malonyl-[acyl-carrier protein] <=> Acetoacetyl-[acp] + CoA + CO2 (R10707, EC 2.3.1.180). Catalysed by 3-oxoacyl-[acyl-carrier-protein] synthase III: QNH39_21285, QNH39_07940.

## Further reactions
  Hexadecanoic acid => Palmitoyl-CoA. ATP + Hexadecanoic acid + CoA <=> AMP + Palmitoyl-CoA + Diphosphate (R01280, EC 6.2.1.3). Catalysed by long-chain-fatty-acid---CoA ligase: QNH39_14165, QNH39_20090, QNH39_07610, QNH39_08440.
  Acyl-[acyl-carrier protein] + Malonyl-[acyl-carrier protein] => 3-Oxoacyl-[acyl-carrier protein]. Acyl-[acyl-carrier protein] + Malonyl-[acyl-carrier protein] <=> 3-Oxoacyl-[acyl-carrier protein] + CO2 + Acyl-carrier protein (R02768, EC 2.3.1.179). Catalysed by 3-oxoacyl-[acyl-carrier-protein] synthase II: fabF.
  3-Oxoacyl-[acyl-carrier protein] <=> (3R)-3-Hydroxyacyl-[acyl-carrier protein]. (3R)-3-Hydroxyacyl-[acyl-carrier protein] + NADP+ <=> 3-Oxoacyl-[acyl-carrier protein] + NADPH + H+ (R02767, EC 1.1.1.100). Catalysed by 3-oxoacyl-[acyl-carrier protein] reductase: fabG, QNH39_09860, QNH39_11960, QNH39_14150, QNH39_16690, QNH39_24765.
  (3R)-3-Hydroxyacyl-[acyl-carrier protein] <=> trans-2,3-Dehydroacyl-[acyl-carrier protein]. (3R)-3-Hydroxyacyl-[acyl-carrier protein] <=> trans-2,3-Dehydroacyl-[acyl-carrier protein] + H2O (R10208, EC 4.2.1.59). Catalysed by 3-hydroxyacyl-[acyl-carrier-protein] dehydratase: fabZ.
  trans-2,3-Dehydroacyl-[acyl-carrier protein] <=> Acyl-[acyl-carrier protein]. Acyl-[acyl-carrier protein] + NAD+ <=> trans-2,3-Dehydroacyl-[acyl-carrier protein] + NADH + H+ (R01403, EC 1.3.1.9). Catalysed by enoyl-[acyl-carrier protein] reductase I: fabI.
  trans-2,3-Dehydroacyl-[acyl-carrier protein] <=> Acyl-[acyl-carrier protein]. Acyl-[acyl-carrier protein] + NADP+ <=> trans-2,3-Dehydroacyl-[acyl-carrier protein] + NADPH + H+ (R01404, EC 1.3.1.10, 1.3.1.104). Catalysed by enoyl-[acyl-carrier protein] reductase I: fabI; enoyl-[acyl-carrier protein] reductase III: fabL.
  Hexadecanoyl-[acp] + Malonyl-[acyl-carrier protein] => 3-Oxostearoyl-[acp]. Hexadecanoyl-[acp] + Malonyl-[acyl-carrier protein] <=> 3-Oxostearoyl-[acp] + Acyl-carrier protein + CO2 (R07762, EC 2.3.1.179). Catalysed by 3-oxoacyl-[acyl-carrier-protein] synthase II: fabF.
  3-Oxostearoyl-[acp] <=> (3R)-3-Hydroxyoctadecanoyl-[acyl-carrier protein]. 3-Oxostearoyl-[acp] + NADPH + H+ <=> (3R)-3-Hydroxyoctadecanoyl-[acyl-carrier protein] + NADP+ (R07763, EC 1.1.1.100). Catalysed by 3-oxoacyl-[acyl-carrier protein] reductase: fabG, QNH39_09860, QNH39_11960, QNH39_14150, QNH39_16690, QNH39_24765.
  (3R)-3-Hydroxyoctadecanoyl-[acyl-carrier protein] <=> (2E)-Octadecenoyl-[acp]. (3R)-3-Hydroxyoctadecanoyl-[acyl-carrier protein] <=> (2E)-Octadecenoyl-[acp] + H2O (R07764, EC 2.3.1.-, 4.2.1.-). Catalysed by 3-hydroxyacyl-[acyl-carrier-protein] dehydratase: fabZ.
  (2E)-Octadecenoyl-[acp] <=> Octadecanoyl-[acyl-carrier protein]. (2E)-Octadecenoyl-[acp] + NADH + H+ <=> Octadecanoyl-[acyl-carrier protein] + NAD+ (R07765, EC 1.3.1.9). Catalysed by enoyl-[acyl-carrier protein] reductase I: fabI.
  Long-chain fatty acid => Long-chain acyl-CoA. ATP + Long-chain fatty acid + CoA <=> AMP + Diphosphate + Long-chain acyl-CoA (R00390, EC 6.2.1.3). Catalysed by long-chain-fatty-acid---CoA ligase: QNH39_14165, QNH39_20090, QNH39_07610, QNH39_08440.

## Other genes on the map
  acpP (QNH39_09500): acyl carrier protein [K02078]

## Modules complete in this genome
  beta-Oxidation, acyl-CoA synthesis (M00086)
  Fatty acid biosynthesis, initiation (M00082)
  Fatty acid biosynthesis, elongation (M00083)
